L-tryptophan degradation via kynurenine pathway in Pseudarthrobacter sulfonivorans

Class: Amino-acid degradation. Proteins placed by automatic annotation (unreviewed entries).

Sub-pathway: L-kynurenine from L-tryptophan
Step 1 of 2: tryptophan 2,3-dioxygenase (EC 1.13.11.11). Genes: kynA (AU252_03240, A0A0U3Q126)
  L-tryptophan + O2 = N-formyl-L-kynurenine [RHEA:24536]
